Ubiquinone biosynthesis in Serpentinimonas maccroryi

Class: Cofactor biosynthesis. Proteins placed by automatic annotation (unreviewed entries).

Member: 4-hydroxybenzoate polyprenyltransferase (EC 2.5.1.39). Genes: ubiA (SMCB_0031, A0A060NTN0)
  all-trans-octaprenyl diphosphate + 4-hydroxybenzoate = 4-hydroxy-3-(all-trans-octaprenyl)benzoate + diphosphate [RHEA:27782]
Member: 2-methoxy-6-polyprenyl-1,4-benzoquinol methylase (EC 2.1.1.201); demethylmenaquinone methyltransferase (EC 2.1.1.163). Genes: ubiE (SMCB_0365, A0A060NSS0)
  a 2-methoxy-6-(all-trans-polyprenyl)benzene-1,4-diol + S-adenosyl-L-methionine = a 5-methoxy-2-methyl-3-(all-trans-polyprenyl)benzene-1,4-diol + S-adenosyl-L-homocysteine + H(+) [RHEA:28286]
  a 2-demethylmenaquinol + S-adenosyl-L-methionine = a menaquinol + S-adenosyl-L-homocysteine + H(+) [RHEA:42640]
Member: 3-demethylubiquinol 3-O-methyltransferase (EC 2.1.1.64); 2-polyprenyl-6-hydroxyphenol methylase (EC 2.1.1.222). Genes: ubiG (SMCB_0728, A0A060NKH1)
  a 3-demethylubiquinol + S-adenosyl-L-methionine = a ubiquinol + S-adenosyl-L-homocysteine + H(+) [RHEA:44380]
  a 3-(all-trans-polyprenyl)benzene-1,2-diol + S-adenosyl-L-methionine = a 2-methoxy-6-(all-trans-polyprenyl)phenol + S-adenosyl-L-homocysteine + H(+) [RHEA:31411]
Member: 3-demethoxyubiquinol 3-hydroxylase (EC 1.14.99.60). Genes: coq7 (SMCB_1772, A0A060NRL0)
  a 5-methoxy-2-methyl-3-(all-trans-polyprenyl)benzene-1,4-diol + AH2 + O2 = a 3-demethylubiquinol + A + H2O [RHEA:50908]
Other members. Genes: ubiV (SMCB_0078, A0A060NJ96), ubiB (SMCB_0368, A0A060NJQ3), ubiU (SMCB_0079, A0A060NKR8), SMCB_0210 (A0A060NSD8), ubiT (SMCB_0076, A0A060NTU2)
